# Lipoic acid metabolism - Thalassospira tepidiphila
KEGG pathway ttb00785
Organism: Thalassospira tepidiphila (Prokaryotes > Bacteria > Alphaproteobacteria > Thalassospira)
The steps and any description are KEGG's general ones. This genome's genes are matched to them by orthology.
Only part of this genome's gene assignments is listed here.
Class: Metabolism > Metabolism of cofactors and vitamins

[Pyruvate oxidation, pyruvate => acetyl-CoA (module M00307, complete in this genome)]
Step 1: Pyruvate + Thiamin diphosphate => 2-(alpha-Hydroxyethyl)thiamine diphosphate. Pyruvate + Thiamin diphosphate <=> 2-(alpha-Hydroxyethyl)thiamine diphosphate + CO2 (R00014, EC 1.2.4.1). Catalysed by pyruvate dehydrogenase E1 component subunit alpha: pdhA (MACH01_16020); pyruvate dehydrogenase E1 component subunit beta: MACH01_16030; pyruvate dehydrogenase E1 component: MACH01_33800.
Step 2: 2-(alpha-Hydroxyethyl)thiamine diphosphate + Enzyme N6-(lipoyl)lysine <=> [Dihydrolipoyllysine-residue acetyltransferase] S-acetyldihydrolipoyllysine + Thiamin diphosphate (R03270, EC 1.2.4.1). Catalysed by pyruvate dehydrogenase E1 component subunit alpha: pdhA; pyruvate dehydrogenase E1 component subunit beta: MACH01_16030; pyruvate dehydrogenase E1 component: MACH01_33800.
Step 3: [Dihydrolipoyllysine-residue acetyltransferase] S-acetyldihydrolipoyllysine => Acetyl-CoA + Enzyme N6-(dihydrolipoyl)lysine. Acetyl-CoA + Enzyme N6-(dihydrolipoyl)lysine <=> CoA + [Dihydrolipoyllysine-residue acetyltransferase] S-acetyldihydrolipoyllysine (R02569, EC 2.3.1.12). Catalysed by pyruvate dehydrogenase E2 component (dihydrolipoyllysine-residue acetyltransferase): MACH01_16040.
* Alternative to steps 1-3: Pyruvate => Acetyl-CoA. Pyruvate + CoA + NAD+ <=> Acetyl-CoA + CO2 + NADH + H+ (R00209, EC 1.2.1.104). Catalysed by pyruvate dehydrogenase E1 component subunit alpha: pdhA; pyruvate dehydrogenase E1 component subunit beta: MACH01_16030; pyruvate dehydrogenase E1 component: MACH01_33800; dihydrolipoyl dehydrogenase: MACH01_02310, MACH01_16050; pyruvate dehydrogenase E2 component (dihydrolipoyllysine-residue acetyltransferase): MACH01_16040.
Step 4: Enzyme N6-(dihydrolipoyl)lysine <=> Enzyme N6-(lipoyl)lysine. Enzyme N6-(dihydrolipoyl)lysine + NAD+ <=> Enzyme N6-(lipoyl)lysine + NADH + H+ (R07618, EC 1.8.1.4). Catalysed by dihydrolipoyl dehydrogenase: MACH01_02310, MACH01_16050.

[Lipoic acid biosynthesis, plants and bacteria, octanoyl-ACP => dihydrolipoyl-E2/H (module M00881, complete in this genome)]
Step 1: Octanoyl-[acp] => [Lipoyl-carrier protein E2]-N6-octanoyl-L-lysine. Octanoyl-[acp] + Lipoyl-carrier protein E2 <=> [Lipoyl-carrier protein E2]-N6-octanoyl-L-lysine + Acyl-carrier protein (R12427, EC 2.3.1.181). Catalysed by lipoyl(octanoyl) transferase: lipB (MACH01_05760).
Step 2: [Lipoyl-carrier protein E2]-N6-octanoyl-L-lysine => Enzyme N6-(dihydrolipoyl)lysine. [Lipoyl-carrier protein E2]-N6-octanoyl-L-lysine + [Fe-S] cluster scaffold protein carrying a [4Fe-4S]2+ cluster + 2 S-Adenosyl-L-methionine + 2 Reduced [2Fe-2S] ferredoxin + 8 H+ <=> Enzyme N6-(dihydrolipoyl)lysine + [Fe-S] cluster scaffold protein + 2 Hydrogen sulfide + 4 Fe2+ + 2 L-Methionine + 2 5'-Deoxyadenosine + 2 Oxidized [2Fe-2S] ferredoxin (R12423, EC 2.8.1.8). Catalysed by lipoyl synthase: lipA (MACH01_16060).
Step 3: From the substrate of step 1: Octanoyl-[acp] => [Glycine cleavage system H]-N6-octanoyl-L-lysine. Octanoyl-[acp] + Glycine cleavage system H <=> [Glycine cleavage system H]-N6-octanoyl-L-lysine + Acyl-carrier protein (R12428, EC 2.3.1.181). Catalysed by lipoyl(octanoyl) transferase: lipB.
Step 4: [Glycine cleavage system H]-N6-octanoyl-L-lysine => Dihydrolipoylprotein. [Glycine cleavage system H]-N6-octanoyl-L-lysine + [Fe-S] cluster scaffold protein carrying a [4Fe-4S]2+ cluster + 2 S-Adenosyl-L-methionine + 2 Reduced [2Fe-2S] ferredoxin + 8 H+ <=> Dihydrolipoylprotein + [Fe-S] cluster scaffold protein + 2 Hydrogen sulfide + 4 Fe2+ + 2 L-Methionine + 2 5'-Deoxyadenosine + 2 Oxidized [2Fe-2S] ferredoxin (R12424, EC 2.8.1.8). Catalysed by lipoyl synthase: lipA.

[Further reactions]
* Glycine + Lipoylprotein <=> [Protein]-S8-aminomethyldihydrolipoyllysine + CO2 (R03425, EC 1.4.4.2). Catalysed by glycine cleavage system P protein (glycine dehydrogenase) subunit 1: gcvPA (MACH01_32550).
* Dihydrolipoylprotein <=> Lipoylprotein. Dihydrolipoylprotein + NAD+ <=> Lipoylprotein + NADH + H+ (R03815, EC 1.8.1.4). Catalysed by dihydrolipoyl dehydrogenase: MACH01_02310, MACH01_16050.
* 2-Oxoglutarate + Thiamin diphosphate => 3-Carboxy-1-hydroxypropyl-ThPP. 2-Oxoglutarate + Thiamin diphosphate <=> 3-Carboxy-1-hydroxypropyl-ThPP + CO2 (R00621, EC 1.2.4.2). Catalysed by 2-oxoglutarate dehydrogenase E1 component: sucA (MACH01_02330).
* 3-Carboxy-1-hydroxypropyl-ThPP + Enzyme N6-(lipoyl)lysine <=> [Dihydrolipoyllysine-residue succinyltransferase] S-succinyldihydrolipoyllysine + Thiamin diphosphate (R03316, EC 1.2.4.2). Catalysed by 2-oxoglutarate dehydrogenase E1 component: sucA.
* [Dihydrolipoyllysine-residue succinyltransferase] S-glutaryldihydrolipoyllysine => Enzyme N6-(dihydrolipoyl)lysine + Glutaryl-CoA. Glutaryl-CoA + Enzyme N6-(dihydrolipoyl)lysine <=> CoA + [Dihydrolipoyllysine-residue succinyltransferase] S-glutaryldihydrolipoyllysine (R02571, EC 2.3.1.61). Catalysed by 2-oxoglutarate dehydrogenase E2 component (dihydrolipoamide succinyltransferase): MACH01_02320.
* [Dihydrolipoyllysine-residue succinyltransferase] S-succinyldihydrolipoyllysine => Succinyl-CoA + Enzyme N6-(dihydrolipoyl)lysine. Succinyl-CoA + Enzyme N6-(dihydrolipoyl)lysine <=> CoA + [Dihydrolipoyllysine-residue succinyltransferase] S-succinyldihydrolipoyllysine (R02570, EC 2.3.1.61). Catalysed by 2-oxoglutarate dehydrogenase E2 component (dihydrolipoamide succinyltransferase): MACH01_02320.

[Other genes on the map]
* gcvH (MACH01_32560): glycine cleavage system H protein [K02437]

[Modules complete in this genome]
* Pyruvate oxidation, pyruvate => acetyl-CoA (M00307)
* Lipoic acid biosynthesis, plants and bacteria, octanoyl-ACP => dihydrolipoyl-E2/H (M00881)
